Protein modification > phosphorylation > CAMK protein kinase superfamily > protein kinase (CRK)
Manihot esculenta, MapMan bin assignment (MapMan store resource 540)

Identifier: 18.4.5.5
Parent bin: Protein modification > phosphorylation > CAMK protein kinase superfamily

Genes assigned to this bin (9):
- LOC110601950 (CDPK-related kinase 5-like)
- LOC110614154 (CDPK-related kinase 3)
- LOC110614538 (CDPK-related kinase 3)
- LOC110615823 (CDPK-related kinase 4)
- LOC110620952 (CDPK-related kinase 1)
- LOC110623154 (CDPK-related kinase 1)
- LOC110628833 (CDPK-related kinase 5)
- LOC110629859 (CDPK-related kinase 5)
- manes.17g094100
